L-lysine biosynthesis via DAP pathway in Neisseria chenwenguii

Class: Amino-acid biosynthesis. Proteins placed by automatic annotation (unreviewed entries).

Sub-pathway: (S)-tetrahydrodipicolinate from L-aspartate
Step 1 of 4: aspartate kinase (EC 2.7.2.4). Genes: BG910_11400 (A0A220S4A8)
  L-aspartate + ATP = 4-phospho-L-aspartate + ADP [RHEA:23776]
Step 2 of 4: aspartate-semialdehyde dehydrogenase (EC 1.2.1.11). Genes: asd (BG910_05075, A0A220S1Y2)
  L-aspartate 4-semialdehyde + phosphate + NADP(+) = 4-phospho-L-aspartate + NADPH + H(+) [RHEA:24284]
Step 3 of 4: 4-hydroxy-tetrahydrodipicolinate synthase (EC 4.3.3.7). Genes: dapA (BG910_10915, A0A220S3U5)
  L-aspartate 4-semialdehyde + pyruvate = (2S,4S)-4-hydroxy-2,3,4,5-tetrahydrodipicolinate + H2O + H(+) [RHEA:34171]
Step 4 of 4: 4-hydroxy-tetrahydrodipicolinate reductase (EC 1.17.1.8). Genes: dapB (BG910_06745, A0A220S235)
  (S)-2,3,4,5-tetrahydrodipicolinate + NAD(+) + H2O = (2S,4S)-4-hydroxy-2,3,4,5-tetrahydrodipicolinate + NADH + H(+) [RHEA:35323]
  (S)-2,3,4,5-tetrahydrodipicolinate + NADP(+) + H2O = (2S,4S)-4-hydroxy-2,3,4,5-tetrahydrodipicolinate + NADPH + H(+) [RHEA:35331]

Sub-pathway: LL-2,6-diaminopimelate from (S)-tetrahydrodipicolinate (succinylase route)
Step 1 of 3: 2,3,4,5-tetrahydropyridine-2,6-dicarboxylate N-succinyltransferase (EC 2.3.1.117). Genes: dapD (BG910_06770, A0A220S287)
  (S)-2,3,4,5-tetrahydrodipicolinate + succinyl-CoA + H2O = (S)-2-succinylamino-6-oxoheptanedioate + CoA [RHEA:17325]
Step 3 of 3: succinyl-diaminopimelate desuccinylase (EC 3.5.1.18). Genes: dapE (BG910_01020, A0A220RZA0)
  N-succinyl-(2S,6S)-2,6-diaminopimelate + H2O = (2S,6S)-2,6-diaminopimelate + succinate [RHEA:22608]

Sub-pathway: DL-2,6-diaminopimelate from LL-2,6-diaminopimelate
Step 1 of 1: diaminopimelate epimerase (EC 5.1.1.7). Genes: dapF (BG910_01990, A0A220RZW3)
  (2S,6S)-2,6-diaminopimelate = meso-2,6-diaminopimelate [RHEA:15393]

Sub-pathway: L-lysine from DL-2,6-diaminopimelate
Step 1 of 1: diaminopimelate decarboxylase (EC 4.1.1.20). Genes: lysA (BG910_08065, A0A220S2N7)
  meso-2,6-diaminopimelate + H(+) = L-lysine + CO2 [RHEA:15101]
